Methylglyoxal degradation in Alysiella filiformis DSM 16848

Class: Secondary metabolite metabolism. Proteins placed by automatic annotation (unreviewed entries).

Sub-pathway: (R)-lactate from methylglyoxal
Step 1 of 2: lactoylglutathione lyase (EC 4.4.1.5). Genes: SAMN02746062_00910 (A0A286E977)
  (R)-S-lactoylglutathione = methylglyoxal + glutathione [RHEA:19069]
